Phosphonate and phosphinate metabolism - Labrys sp. KNU-23
KEGG pathway lne00440
Organism: Labrys sp. KNU-23 (Prokaryotes > Bacteria > Alphaproteobacteria > Labrys)
The steps and any description are KEGG's general ones. This genome's genes are matched to them by orthology.
Class: Metabolism > Metabolism of other amino acids

Reactions:
Phosphonoacetaldehyde => Acetaldehyde. Phosphonoacetaldehyde + H2O <=> Acetaldehyde + Orthophosphate (R00747, EC 3.11.1.1). Catalysed by phosphonoacetaldehyde hydrolase: FZC33_04940, FZC33_10085.
Methylphosphonate => alpha-D-Ribose 1-methylphosphonate 5-triphosphate. ATP + Methylphosphonate <=> alpha-D-Ribose 1-methylphosphonate 5-triphosphate + Adenine (R10185, EC 2.7.8.37). Catalysed by alpha-D-ribose 1-methylphosphonate 5-triphosphate synthase subunit PhnL: phnL (FZC33_28435); alpha-D-ribose 1-methylphosphonate 5-triphosphate synthase subunit PhnI: FZC33_28455; alpha-D-ribose 1-methylphosphonate 5-triphosphate synthase subunit PhnH: phnH (FZC33_28460); alpha-D-ribose 1-methylphosphonate 5-triphosphate synthase subunit PhnG: phnG (FZC33_28465).
alpha-D-Ribose 1-methylphosphonate 5-triphosphate => alpha-D-Ribose 1-methylphosphonate 5-phosphate. alpha-D-Ribose 1-methylphosphonate 5-triphosphate + H2O <=> alpha-D-Ribose 1-methylphosphonate 5-phosphate + Diphosphate (R10186, EC 3.6.1.63). Catalysed by alpha-D-ribose 1-methylphosphonate 5-triphosphate diphosphatase: FZC33_28430.
alpha-D-Ribose 1-methylphosphonate 5-phosphate => Methane + alpha-D-Ribose 1,2-cyclic phosphate 5-phosphate. alpha-D-Ribose 1-methylphosphonate 5-phosphate + S-Adenosyl-L-methionine + Reduced acceptor <=> alpha-D-Ribose 1,2-cyclic phosphate 5-phosphate + Methane + L-Methionine + 5'-Deoxyadenosine + Acceptor (R10204, EC 4.7.1.1). Catalysed by alpha-D-ribose 1-methylphosphonate 5-phosphate C-P lyase: FZC33_28450.
alpha-D-Ribose 1,2-cyclic phosphate 5-phosphate => D-Ribose 1,5-bisphosphate. alpha-D-Ribose 1,2-cyclic phosphate 5-phosphate + H2O <=> D-Ribose 1,5-bisphosphate (R10205, EC 3.1.4.55). Catalysed by phosphoribosyl 1,2-cyclic phosphate phosphodiesterase: FZC33_09810.
